Adenosylcobalamin biosynthesis in Pseudotamlana haliotis

Class: Cofactor biosynthesis. Proteins placed by automatic annotation (unreviewed entries).

Sub-pathway: adenosylcobalamin from cob(II)yrinate a,c-diamide
Step 2 of 7: corrinoid adenosyltransferase (EC 2.5.1.17). Genes: F6U93_03770 (A0A6N6MHN6)
  2 cob(II)alamin + reduced [electron-transfer flavoprotein] + 2 ATP = 2 adenosylcob(III)alamin + 2 triphosphate + oxidized [electron-transfer flavoprotein] + 3 H(+) [RHEA:28671]
  2 cob(II)yrinate a,c diamide + reduced [electron-transfer flavoprotein] + 2 ATP = 2 adenosylcob(III)yrinate a,c-diamide + 2 triphosphate + oxidized [electron-transfer flavoprotein] + 3 H(+) [RHEA:11528]
Step 5 of 7: adenosylcobinamide-phosphate guanylyltransferase (EC 2.7.7.62); adenosylcobinamide kinase (EC 2.7.1.156). Genes: F6U93_03445 (A0A6N6MHK7)
  adenosylcob(III)inamide phosphate + GTP + H(+) = adenosylcob(III)inamide-GDP + diphosphate [RHEA:22712]
  adenosylcob(III)inamide + GTP = adenosylcob(III)inamide phosphate + GDP + H(+) [RHEA:15765]
  adenosylcob(III)inamide + ATP = adenosylcob(III)inamide phosphate + ADP + H(+) [RHEA:15769]
Step 7 of 7: adenosylcobinamide-GDP ribazoletransferase (EC 2.7.8.26). Genes: cobS (F6U93_03455, A0A6N6MKF9)
  alpha-ribazole 5'-phosphate + adenosylcob(III)inamide-GDP = adenosylcob(III)alamin 5'-phosphate + GMP + H(+) [RHEA:23560]
  alpha-ribazole + adenosylcob(III)inamide-GDP = adenosylcob(III)alamin + GMP + H(+) [RHEA:16049]
